MapMan bin: Secondary metabolism > nitrogen-containing secondary compounds > alkaloids
Species: Arabidopsis thaliana
Database: MapMan bin assignment (Mercator4 X4, Ensembl Plants 39)
Identifier: 9.3.1
Parent bin: Secondary metabolism > nitrogen-containing secondary compounds
Child terms with annotated genes: Secondary metabolism > nitrogen-containing secondary compounds > alkaloids > indole alkaloid synthesis (2)

Secondary metabolism > nitrogen-containing secondary compounds > alkaloids > indole alkaloid synthesis (2):
AAS TYRDC
